L-leucine biosynthesis in Candidatus Accumulibacter regalis

Class: Amino-acid biosynthesis. Proteins placed by automatic annotation (unreviewed entries).

Sub-pathway: L-leucine from 3-methyl-2-oxobutanoate
Step 1 of 4: 2-isopropylmalate synthase (EC 2.3.3.13). Genes: leuA_1 (AW11_00776, A0A011PSQ9), leuA_2 (AW11_02769, A0A011QCJ2)
  3-methyl-2-oxobutanoate + acetyl-CoA + H2O = (2S)-2-isopropylmalate + CoA + H(+) [RHEA:21524]
Step 2 of 4: 3-isopropylmalate dehydratase (EC 4.2.1.33). Genes: leuC (AW11_02325, A0A011PKL7), leuD (AW11_02323, A0A011RA32)
  (2R,3S)-3-isopropylmalate = (2S)-2-isopropylmalate [RHEA:32287]
Step 3 of 4: 3-isopropylmalate dehydrogenase (EC 1.1.1.85). Genes: leuB_1 (AW11_02322, A0A011NZB4)
  (2R,3S)-3-isopropylmalate + NAD(+) = 4-methyl-2-oxopentanoate + CO2 + NADH [RHEA:32271]
Step 4 of 4: branched-chain-amino-acid transaminase (EC 2.6.1.42). Genes: ilvE (AW11_01200, A0A011RFF4)
  L-leucine + 2-oxoglutarate = 4-methyl-2-oxopentanoate + L-glutamate [RHEA:18321]
  L-valine + 2-oxoglutarate = 3-methyl-2-oxobutanoate + L-glutamate [RHEA:24813]
  L-isoleucine + 2-oxoglutarate = (S)-3-methyl-2-oxopentanoate + L-glutamate [RHEA:24801]
